Steroid hormone biosynthesis in Anaeromassilibacillus sp. Marseille-P3876 (metagenomic species pangenome msp_0290)
Subsystem of Gut microbiome atlas model msp_0290, a genome-scale metabolic model of Anaeromassilibacillus sp. Marseille-P3876 (metagenomic species pangenome msp_0290). It holds 10 reactions.
The model file names no subsystems; reactions are grouped by the subsystem or pathway that their identifiers have in BiGG, VMH, KEGG or MetaCyc, so a group may be only a fragment of its pathway.

1. 5alpha-pregnane-3,20-dione:NADP+ 5-oxidoreductase (rxn01583), EC 1.3.1.30
   NADPH + H+ + Progesterone => NADP + 5alpha-Pregnane-3,20-dione  (cytosol)

2. Cortisol:NADP+ 11-oxidoreductase (rxn02035), EC 1.1.1.146
   NADPH + H+ + Cortisone => NADP + Cortisol  (cytosol)

3. 3beta-Hydroxyandrost-5-en-17-one 3-sulfate sulfohydrolase (rxn02444), EC 3.1.6.2
   H2O + Dehydroepiandrosterone sulfate => Sulfate + H+ + DHA  (cytosol)

4. Cholesterol-sulfate sulfohydrolase (rxn14180), EC 3.1.6.2
   Sulfate + Cholesterol <=> H2O + Cholesterol sulfate  (cytosol)

5. Pregnenolone-sulfate sulfohydrolase (rxn14238), EC 3.1.6.2
   Sulfate + Pregnenolone <=> H2O + Pregnenolone sulfate  (cytosol)

6. Corticosterone:NADP+ 11-oxidoreductase (rxn02718), EC 1.1.1.146
   NADP + Corticosterone <=> NADPH + H+ + 11-Dehydrocorticosterone  (cytosol)

7. Estrone 3-sulfate sulfohydrolase (rxn02798), EC 3.1.6.1
   H2O + Estrone 3-sulfate => Sulfate + H+ + Estrone  (cytosol)

8. 11beta-Hydroxyandrost-4-ene-3,17-dione:NADP+ 11-oxidoreductase (rxn03256), EC 1.1.1.146
   NADP + 4-Androsten-11beta-ol-3,17-dione <=> NADPH + H+ + Adrenosterone  (cytosol)

9. Tetrahydrocorticosterone:NADP+ 11-oxidoreductase (rxn03310), EC 1.1.1.146
   NADP + Tetrahydrocorticosterone <=> NADPH + H+ + 5beta-Pregnane-3alpha,21-diol-11,20-dione  (cytosol)

10. 5alpha-Dihydrodeoxycorticosterone:NADP+ 5-oxidoreductase (rxn14322), EC 1.3.1.30
   NADPH + H+ + DOC <=> NADP + Allopregnane-21-ol-3,20-dione  (cytosol)